Vitamin digestion and absorption - Callithrix jacchus (white-tufted-ear marmoset)
KEGG pathway cjc04977
Organism: Callithrix jacchus (white-tufted-ear marmoset) (Eukaryotes > Animals > Mammals > Primates)
Genes are placed on KEGG's reference pathway by orthology. The organism may not use every step.
Class: Organismal Systems > Digestive system

Vitamins are a diverse and chemically unrelated group of organic substances that share a common feature of being essential for normal health and well-being. They catalyze numerous biochemical reactions. Because humans and other mammals cannot synthesize these compounds (except for some synthesis of niacin), they must obtain them from exogenous sources via intestinal absorption. Vitamins are classified based on their solubility in water or fat. Most of the water-soluble vitamins are transported across the small intestinal membrane by carrier-mediated mechanisms, but vitamin B12, cobalamin, is transported by a receptor-mediated mechanism. Intestinal absorption of fat-soluble vitamins requires all of the processes needed for fat absorption. After digestion, these vitamins and the products of pancreatic hydrolysis of triglycerides (TG) are emulsified by bile salts to form mixed micelles which are taken up by intestinal enterocytes and incorporated into chylomicrons (CM). CM are then secreted into the lymphatic system, and finally moves into the plasma.

## Interactions and regulation (reference wiring, genes placed by orthology)
* CUBN binds AMN.
* Cyanocobalamin/Methylcobalamin/Cobamide coenzyme binds the complex of CBLIF + CUBN.
* CBLIF binds Cyanocobalamin/Methylcobalamin/Cobamide coenzyme.
* CBLIF dissociates from Cyanocobalamin/Methylcobalamin/Cobamide coenzyme.
* Cyanocobalamin/Methylcobalamin/Cobamide coenzyme binds MMACHC.
* TCN2 binds Cyanocobalamin/Methylcobalamin/Cobamide coenzyme.
* Retinol binds RBP2.

## Genes
* LRAT (100414604): lecithin retinol acyltransferase [K00678; EC 2.3.1.135]
* BTD (100409568): biotinidase isoform X1 [K01435; EC 3.5.1.12]
* ABCC1 (100391747): multidrug resistance-associated protein 1 isoform X1 [K05665; EC 7.6.2.3]
* ABCD4 (100412514): lysosomal cobalamin transporter ABCD4 isoform X4 [K05678; EC 7.6.2.8]
* APOA1 (100386212): apolipoprotein A-I [K08757]
* APOA4 (100385258): apolipoprotein A-IV [K08760]
* AWAT2 (100406942): acyl-CoA wax alcohol acyltransferase 2 [K11156; EC 2.3.1.75, 2.3.1.76]
* SCARB1 (100389325): scavenger receptor class B member 1 isoform X1 [K13885]
* PNLIP (100391752): pancreatic triacylglycerol lipase [K14073; EC 3.1.1.3]
* SLC5A6 (100414454): solute carrier family 5 (sodium-dependent multivitamin transporter), member 6 [K14386]
* APOB (100399617): apolipoprotein B [K14462]
* FOLH1 (100396945): putative N-acetylated-alpha-linked acidic dipeptidase isoform X1 [K14592; EC 3.4.17.21]
* SLC19A1 (100407653): solute carrier family 19 (folate transporter), member 1 [K14609]
* SLC19A3 (100386763): solute carrier family 19 (thiamine transporter), member 2/3 [K14610]
* SLC19A2 (100413635): solute carrier family 19 (thiamine transporter), member 2/3 [K14610]
* SLC23A1 (100411246): solute carrier family 23 (nucleobase transporter), member 1 [K14611]
* SLC46A1 (100411886): MFS transporter, PCFT/HCP family, solute carrier family 46 (folate transporter), member 1 [K14613]
* CBLIF (100401664): gastric intrinsic factor [K14615]
* CUBN (100397281): cubilin [K14616]
* LMBRD1 (100410184): lysosomal cobalamin transport escort protein LMBD1 isoform X1 [K14617]
* MMACHC (100399324): cyanocobalamin reductase \/ alkylcobalamin dealkylase isoform X1 [K14618; EC 1.16.1.6, 2.5.1.151]
* TCN2 (100393113): transcobalamin-2 [K14619]
* SLC52A3 (100391684): riboflavin transporter 2 [K14620]
* PLB1 (100400336): phospholipase B1, membrane-associated isoform X1 [K14621; EC 3.1.1.4, 3.1.1.5]
* RBP2 (100389498): retinol binding protein 2 [K14622]
* AMN (100391494): protein amnionless [K18259]
